secondary metabolism > flavonoids > dihydroflavonols > dihydrokaempferol 4-reductase
Physcomitrium patens, MapMan bin assignment (MapMan 3, cosmoss V1.6)

Identifier: 16.8.3.1
Parent bin: secondary metabolism > flavonoids > dihydroflavonols

Genes assigned to this bin (1):
- Pp1s144_153V6.1
